Organism: Pantoea latae. Proteins placed by automatic annotation (unreviewed entries).

Member: dTDP-4-amino-4,6-dideoxygalactose transaminase (EC 2.6.1.59). Genes: wecE (B2J69_23090, A0A1V9D6U4)
  dTDP-4-amino-4,6-dideoxy-alpha-D-galactose + 2-oxoglutarate = dTDP-4-dehydro-6-deoxy-alpha-D-glucose + L-glutamate [RHEA:10368]
Member: UDP-N-acetylglucosamine 2-epimerase (non-hydrolyzing) (EC 5.1.3.14). Genes: wecB (B2J69_23105, A0A1V9D6Z6)
  UDP-N-acetyl-alpha-D-glucosamine = UDP-N-acetyl-alpha-D-mannosamine [RHEA:17213]
Member: UDP-N-acetyl-D-mannosamine dehydrogenase (EC 1.1.1.336). Genes: wecC (B2J69_23100, A0A1V9D734)
  UDP-N-acetyl-alpha-D-mannosamine + 2 NAD(+) + H2O = UDP-N-acetyl-alpha-D-mannosaminouronate + 2 NADH + 3 H(+) [RHEA:25780]
Member: UDP-N-acetylglucosamine--undecaprenyl-phosphate N-acetylglucosaminephosphotransferase (EC 2.7.8.33). Genes: wecA (B2J69_23115, A0A1V9D6X2)
  di-trans,octa-cis-undecaprenyl phosphate + UDP-N-acetyl-alpha-D-glucosamine = N-acetyl-alpha-D-glucosaminyl-di-trans,octa-cis-undecaprenyl diphosphate + UMP [RHEA:28090]
Member: lipopolysaccharide N-acetylmannosaminouronosyltransferase (EC 2.4.1.180). Genes: wecG (B2J69_23070, A0A1V9D6S9)
  UDP-N-acetyl-alpha-D-mannosaminouronate + N-acetyl-alpha-D-glucosaminyl-di-trans,octa-cis-undecaprenyl diphosphate = beta-D-ManNAcA-(1->4)-alpha-D-GlcNAc-di-trans,octa-cis-undecaprenyl diphosphate + UDP + H(+) [RHEA:28366]
Member: TDP-N-acetylfucosamine:lipid II N-acetylfucosaminyltransferase (EC 2.4.1.325). Genes: wecF (B2J69_23080, A0A1V9D7G7)
  beta-D-ManNAcA-(1->4)-alpha-D-GlcNAc-di-trans,octa-cis-undecaprenyl diphosphate + dTDP-4-acetamido-4,6-dideoxy-alpha-D-galactose = alpha-D-FucNAc4-(1->4)-beta-D-ManNAcA-(1->4)-D-GlcNAc-undecaprenyl diphosphate + dTDP + H(+) [RHEA:28759]
Member: dTDP-4-amino-4,6-dideoxy-D-galactose acyltransferase (EC 2.3.1.210). Genes: wecD (B2J69_23095, A0A1V9D739)
  dTDP-4-amino-4,6-dideoxy-alpha-D-galactose + acetyl-CoA = dTDP-4-acetamido-4,6-dideoxy-alpha-D-galactose + CoA + H(+) [RHEA:34443]
Other members. Genes: wzyE (B2J69_23075, A0A1V9D6W8), wzzE (B2J69_23110, A0A1V9D6Z5), wzxE (B2J69_23085, A0A1V9D7E5), wecH (B2J69_15710, A0A1V9DE60)

Pathway: enterobacterial common antigen biosynthesis (bacterial outer membrane biogenesis) in Pantoea latae.
